Disease: spermatogenic failure 58
Species: Mus musculus
Database: Rat Genome Database disease ontology annotations
Description: A spermatogenic failure characterized by multiple morphologic abnormalities of the flagella and immotile or severely reduced progressive motility of sperm that has material basis in homozygous or compound heterozygous mutation in the IFT74 gene on chromosome 9p21.2.
Identifier: DOID:0112352
Synonyms: MMAF; MULTIPLE MORPHOLOGICAL ANOMALIES OF SPERM FLAGELLA; SPGF58
Parent terms: is a autosomal recessive disease; is a spermatogenic failure
Evidence codes: ISO sequence orthology

Genes annotated directly (1):
- Ift74 (intraflagellar transport 74): ISO from OMIM; ISO from ClinVar PMID:25741868
